Fructose and mannose metabolism in Catenibacterium sp. CAG:290 (metagenomic species pangenome msp_0281)
Subsystem of Gut microbiome atlas model msp_0281, a genome-scale metabolic model of Catenibacterium sp. CAG:290 (metagenomic species pangenome msp_0281). It holds 10 reactions.
The model file names no subsystems; reactions are grouped by the subsystem or pathway that their identifiers have in BiGG, VMH, KEGG or MetaCyc, so a group may be only a fragment of its pathway.

1. D-Glucitol:NAD+ 2-oxidoreductase (rxn00634), EC 1.1.1.14, 1.1.1.15
   NAD + Sorbitol ⇌ NADH + H+ + D-Fructose  (cytosol)

2. Protein-N(pai)-phosphohistidine:sugar N(pai)-phosphotransferase (rxn06348), EC 2.7.1.69
   H+ + D-Fructose + Protein N-pros-phosphohistidine → D-fructose-1-phosphate + Protein histidine  (cytosol)

3. ATP:D-fructose-1-phosphate 6-phosphotransferase (rxn01492), EC 2.7.1.56
   ATP + D-fructose-1-phosphate → ADP + D-fructose-1,6-bisphosphate  (cytosol)

4. D-Fructose 1-phosphate D-glyceraldehyde-3-phosphate-lyase (rxn01870), EC 4.1.2.13
   D-fructose-1-phosphate → Glycerone-phosphate + D-Glyceraldehyde  (cytosol)

5. ATP:L-rhamnulose 1-phosphotransferase (rxn02161), EC 2.7.1.5
   ATP + L-Rhamnulose ⇌ ADP + L-Rhamnulose 1-phosphate  (cytosol)

6. D-sorbitol-6-phosphate:NAD 2-oxidoreductase (rxn03886), EC 1.1.1.140
   NAD + Sorbitol 6-phosphate ⇌ NADH + H+ + D-fructose-6-phosphate  (cytosol)

7. Protein-N(pai)-phosphohistidine:sugar N(pai)-phosphotransferase (rxn06201), EC 2.7.1.69
   H+ + D-Mannose + Protein N-pros-phosphohistidine → D-mannose-6-phosphate + Protein histidine  (cytosol)

8. D-Mannose 6-phosphate 1,6-phosphomutase (rxn01329), EC 5.4.2.8
   D-mannose-6-phosphate ⇌ D-Mannose1-phosphate  (cytosol)

9. GTP:alpha-D-mannose-1-phosphate guanylyltransferase (rxn00641), EC 2.7.7.13
   GTP + D-Mannose1-phosphate ⇌ PPi + GDP-mannose  (cytosol)

10. GDPmannose 4,6-hydro-lyase (rxn00642), EC 4.2.1.47
   GDP-mannose → H2O + GDP-4-dehydro-D-rhamnose  (cytosol)